Organism: Ramlibacter tataouinensis TTB310, genome GCF_000215705.1 (Betaproteobacteria); 1 of 4 orthologous groups of one pathway present.

- TamB, Autotransporter translocation and assembly protein TamB (COG2911): RTA_RS13005 (WP_049871282.1, 1268 aa)
Not found in this genome: FhaC (COG2831), Hia (COG5295), EstA (COG5571)

Pathway or system: Type V secretion system.
